Organism: Izhakiella australiensis. Proteins placed by automatic annotation (unreviewed entries).

Sub-pathway: FAD from FMN
Step 1 of 1: FAD synthase (EC 2.7.7.2); riboflavin kinase (EC 2.7.1.26). Genes: BTJ39_11225 (A0A1S8YLR8)
  FMN + ATP + H(+) = FAD + diphosphate [RHEA:17237]
  riboflavin + ATP = FMN + ADP + H(+) [RHEA:14357]

Pathway: FAD biosynthesis (cofactor biosynthesis) in Izhakiella australiensis.
